# Alanine, aspartate and glutamate metabolism - Magnetovirga frankeli
KEGG pathway mfra00250
Organism: Magnetovirga frankeli (Prokaryotes > Bacteria > other Gammaproteobacteria > Magnetovirga)
The steps and any description are KEGG's general ones. This genome's genes are matched to them by orthology.
Only part of this genome's gene assignments is listed here.
Class: Metabolism > Amino acid metabolism

## Reactions
- L-Glutamate <=> Ammonia + 2-Oxoglutarate. L-Glutamate + NADP+ + H2O <=> 2-Oxoglutarate + Ammonia + NADPH + H+ (R00248, EC 1.4.1.4). Catalysed by glutamate dehydrogenase (NADP+): gdhA (D5125_07390).
- L-Glutamate => L-Glutamine. ATP + L-Glutamate + Ammonia <=> ADP + Orthophosphate + L-Glutamine (R00253, EC 6.3.1.2). Catalysed by glutamine synthetase: glnA (D5125_07360).
- L-Glutamine => Ammonia + L-Glutamate. L-Glutamine + H2O <=> L-Glutamate + Ammonia (R00256, EC 6.3.5.5). Catalysed by carbamoyl-phosphate synthase large subunit: carB (D5125_01515); carbamoyl-phosphate synthase small subunit: carA (D5125_01520).
- L-Glutamine => Carbamoyl phosphate. 2 ATP + L-Glutamine + HCO3- + H2O <=> 2 ADP + Orthophosphate + L-Glutamate + Carbamoyl phosphate (R00575, EC 6.3.5.5). Catalysed by carbamoyl-phosphate synthase large subunit: carB; carbamoyl-phosphate synthase small subunit: carA.
- L-Glutamine => D-Glucosamine 6-phosphate. L-Glutamine + D-Fructose 6-phosphate <=> L-Glutamate + D-Glucosamine 6-phosphate (R00768, EC 2.6.1.16). Catalysed by glutamine---fructose-6-phosphate transaminase (isomerizing): glmS (D5125_07840).
- L-Glutamine => 5-Phosphoribosylamine. 5-Phosphoribosylamine + Diphosphate + L-Glutamate <=> L-Glutamine + 5-Phospho-alpha-D-ribose 1-diphosphate + H2O (R01072, EC 2.4.2.14). Catalysed by amidophosphoribosyltransferase: purF (D5125_14185).
- L-Aspartate => Oxaloacetate. L-Aspartate + H2O + Oxygen <=> Oxaloacetate + Ammonia + Hydrogen peroxide (R00357, EC 1.4.3.16). Catalysed by L-aspartate oxidase: nadB (D5125_13895).
- N6-(1,2-Dicarboxyethyl)-AMP => Fumarate. N6-(1,2-Dicarboxyethyl)-AMP <=> Fumarate + AMP (R01083, EC 4.3.2.2). Catalysed by adenylosuccinate lyase: purB (D5125_13595).
- N-(L-Arginino)succinate => Fumarate. N-(L-Arginino)succinate <=> Fumarate + L-Arginine (R01086, EC 4.3.2.1). Catalysed by argininosuccinate lyase: argH (D5125_05765).
